One subsystem of Clostridium_fungisolvens_TW1 (FreilichLab/Supplementary_methanogenesis), a genome-scale metabolic model of Clostridium fungisolvens: 62 reactions and 55 genes.
The model file names no subsystems; reactions are grouped by the subsystem or pathway that their identifiers have in BiGG, VMH, KEGG or MetaCyc, so a group may be only a fragment of its pathway.

reaction | equation | compartment | EC | gene rule | PMID
2 Deoxyguanosine 5 triphosphate oxydized thioredoxin 2 oxidoreductase | GTP + trdrd → dGTP + H2O + trdox | cytosol_0 | 1.17.4.2 | fig_6666666_901739_peg_4145 | -
ATP dGDP phosphotransferase | ATP + dGDP ⇌ dGTP + ADP | cytosol_0 | 2.7.4.6 | fig_6666666_901739_peg_2999 | -
1 5 Phosphoribosyl 5 amino 4 carboxyimidazole L aspartate ligase ADP forming | L-Aspartate + 5'-Phosphoribosyl-4-carboxy-5-aminoimidazole + ATP → Phosphate + 2 H+ + SAICAR + ADP | cytosol_0 | 6.3.2.6 | fig_6666666_901739_peg_1308 or fig_6666666_901739_peg_1306 | -
1 5 Phosphoribosyl 5 amino 4 N succinocarboxamide imidazole AMP lyase | SAICAR ⇌ AICAR + Fumarate | cytosol_0 | 4.3.2.2 | fig_6666666_901739_peg_1984 | -
N6 1 2 dicarboxyethylAMP AMP lyase fumarate forming | Adenylosuccinate ⇌ AMP + Fumarate | cytosol_0 | 4.3.2.2 | fig_6666666_901739_peg_1984 | -
10 Formyltetrahydrofolate 5 phosphoribosyl 5 amino 4 imidazolecarboxamide formyltransferase | AICAR + 10-Formyltetrahydrofolate ⇌ Tetrahydrofolate + FAICAR | cytosol_0 | 2.1.2.3 | fig_6666666_901739_peg_1310 | -
10 Formyltetrahydrofolate 5 phosphoribosylglycinamide formyltransferase | 10-Formyltetrahydrofolate + GAR ⇌ N-Formyl-GAR + Tetrahydrofolate + H+ | cytosol_0 | 2.1.2.2 | fig_6666666_901739_peg_1309 | -
5 Phosphoribosylformylglycinamide L glutamine amido ligase ADP forming | N-Formyl-GAR + L-Glutamine + ATP + H2O → Phosphate + H+ + 5'-Phosphoribosylformylglycinamidine + L-Glutamate + ADP | cytosol_0 | 6.3.5.3 | fig_6666666_901739_peg_1304 | -
2 Formamido N1 5 phosphoribosylacetamidine cyclo ligase ADP forming | ATP + 5'-Phosphoribosylformylglycinamidine ⇌ Phosphate + H+ + AIR + ADP | cytosol_0 | 6.3.3.1 | fig_6666666_901739_peg_1308 | -
Reaction Added from: gene association: original name:1-(5-phospho-D-ribosyl)-5-amino-4-imidazolecarboxylate carboxy-lyase added from:Clostridium_SEED_model | 5'-Phosphoribosyl-4-carboxy-5-aminoimidazole + H+ ⇌ CO2 + AIR | cytosol_0 | 4.1.1.21 | - | -
IMP 1,2-hydrolase (decyclizing) | IMP + H2O ⇌ FAICAR | cytosol_0 | 2.1.2.3, 3.5.4.10 | fig_6666666_901739_peg_1310 | -
Adenosine 5'-monophosphate phosphohydrolase | AMP + H2O → Phosphate + Adenosine + H+ | cytosol_0 | 3.1.3.5 | fig_6666666_901739_peg_1527 | -
Adenosine phosphate alpha D ribosyltransferase | Phosphate + Adenosine + H+ ⇌ Adenine + Ribose 1-phosphate | cytosol_0 | 2.4.2.1 | fig_6666666_901739_peg_4130 or fig_6666666_901739_peg_4593 | -
Adenosine ribohydrolase | Adenosine + H2O ⇌ D-Ribose + Adenine | cytosol_0 | 3.2.2.1, 3.2.2.7, 3.2.2.8 | fig_6666666_901739_peg_2191 | -
Deoxyadenosine:orthophosphate ribosyltransferase | Phosphate + Deoxyadenosine + H+ ⇌ Adenine + deoxyribose-1-phosphate | cytosol_0 | 2.4.2.1 | fig_6666666_901739_peg_4130 or fig_6666666_901739_peg_4593 | -
AMP diphosphate phospho D ribosyltransferase | PRPP + Adenine → AMP + PPi | cytosol_0 | 2.4.2.7, 2.4.2.8 | fig_6666666_901739_peg_2959 | -
Adenine aminohydrolase | H+ + Adenine + H2O → HYXN + NH3 | cytosol_0 | 3.5.4.2 | fig_6666666_901739_peg_1585 | -
Deoxyinosine:orthophosphate ribosyltransferase | Phosphate + Deoxyinosine + H+ ⇌ HYXN + deoxyribose-1-phosphate | cytosol_0 | 2.4.2.1, 2.4.2.4 | fig_6666666_901739_peg_4130 or fig_6666666_901739_peg_4593 | -
IMP diphosphate phospho D ribosyltransferase | HYXN + PRPP → PPi + IMP | cytosol_0 | 2.4.2.8 | fig_6666666_901739_peg_2986 or fig_6666666_901739_peg_4092 | -
IMP:L-aspartate ligase (GDP-forming) | L-Aspartate + GTP + IMP → GDP + Adenylosuccinate + Phosphate + 2 H+ | cytosol_0 | 6.3.4.4 | fig_6666666_901739_peg_4390 | -
IMP:NAD+ oxidoreductase | NAD + IMP + H2O ⇌ NADH + XMP + H+ | cytosol_0 | 1.1.1.205 | fig_6666666_901739_peg_3699 | -
Xanthosine 5'-phosphate phosphohydrolase | XMP + H2O → Phosphate + H+ + Xanthosine | cytosol_0 | 3.1.3.5 | fig_6666666_901739_peg_1527 | -
Xanthosine:orthophosphate ribosyltransferase | Phosphate + H+ + Xanthosine ⇌ XAN + Ribose 1-phosphate | cytosol_0 | 2.4.2.-, 2.4.2.1 | fig_6666666_901739_peg_2892 or fig_6666666_901739_peg_4130 or fig_6666666_901739_peg_4593 | -
XMP:pyrophosphate phosphoribosyltransferase | PRPP + XAN → XMP + PPi | cytosol_0 | 2.4.2.22, 2.4.2.8 | fig_6666666_901739_peg_865 or fig_6666666_901739_peg_2986 or fig_6666666_901739_peg_4092 | -
urate 3 ribonucleoside phosphate D ribosyltransferase | Phosphate + H+ + Urate-3-ribonucleoside ⇌ Urate + Ribose 1-phosphate | cytosol_0 | 2.4.2.16 | fig_6666666_901739_peg_4595 | -
inosine phosphate alpha D ribosyltransferase | Phosphate + H+ + Inosine ⇌ HYXN + Ribose 1-phosphate | cytosol_0 | 2.4.2.1, 2.4.2.15 | fig_6666666_901739_peg_4130 or fig_6666666_901739_peg_4593 | -
guanosine phosphate alpha D ribosyltransferase | Guanosine + Phosphate + H+ ⇌ Guanine + Ribose 1-phosphate | cytosol_0 | 2.4.2.1, 2.4.2.15 | fig_6666666_901739_peg_4130 or fig_6666666_901739_peg_4593 | -
Guanine aminohydrolase | H+ + Guanine + H2O → NH3 + XAN | cytosol_0 | 3.5.4.3 | fig_6666666_901739_peg_936 or fig_6666666_901739_peg_3568 | -
GMP diphosphate 5 phospho alpha D ribosyltransferase | PRPP + Guanine → PPi + GMP | cytosol_0 | 2.4.2.22, 2.4.2.7, 2.4.2.8 | fig_6666666_901739_peg_2986 or fig_6666666_901739_peg_4092 | -
ATP GMP phosphotransferase | ATP + GMP ⇌ GDP + ADP | cytosol_0 | 2.7.4.8 | fig_6666666_901739_peg_2078 | -
Guanosine 5'-monophosphate phosphohydrolase | GMP + H2O → Guanosine + Phosphate + H+ | cytosol_0 | 3.1.3.5 | fig_6666666_901739_peg_1527 | -
inosine 5 phosphate NADP plus oxidoreductase aminating | 2 H+ + GMP + NADPH → NH3 + NADP + IMP | cytosol_0 | 1.6.6.8, 1.7.1.7 | fig_6666666_901739_peg_2206 | -
Inosine 5'-monophosphate phosphohydrolase | IMP + H2O → Phosphate + H+ + Inosine | cytosol_0 | 3.1.3.5, 3.1.3.99 | fig_6666666_901739_peg_1527 | -
Deoxyguanosine:orthophosphate ribosyltransferase | Phosphate + H+ + Deoxyguanosine ⇌ deoxyribose-1-phosphate + Guanine | cytosol_0 | 2.4.2.1, 2.4.2.4 | fig_6666666_901739_peg_4130 or fig_6666666_901739_peg_4593 | -
ATP:adenosine 5'-phosphotransferase | Adenosine + ATP ⇌ AMP + ADP | cytosol_0 | 2.7.1.20, 2.7.1.74 | fig_6666666_901739_peg_1168 | -
Adenosine aminohydrolase | Adenosine + H+ + H2O → NH3 + Inosine | cytosol_0 | 3.5.4.4 | fig_6666666_901739_peg_936 or fig_6666666_901739_peg_3568 | -
2 Deoxyadenosine 5 triphosphate oxydized thioredoxin 2 oxidoreductase | ATP + trdrd → dATP + H2O + trdox | cytosol_0 | 1.17.4.2 | fig_6666666_901739_peg_4145 | -
ATP dADP phosphotransferase | ATP + dADP ⇌ dATP + ADP | cytosol_0 | 2.7.4.6 | fig_6666666_901739_peg_2999 | -
ATP IDP phosphotransferase | ATP + IDP ⇌ ITP + ADP | cytosol_0 | 2.7.4.6 | fig_6666666_901739_peg_2999 | -
5-Hydroxyisourate amidohydrolase | 5-Hydroxyisourate + H2O → H+ + 5-Hydroxy-2-oxo-4-ureido-2,5-dihydro-1H-imidazole-5-carboxylate | cytosol_0 | 3.5.2.17 | fig_6666666_901739_peg_1243 | -
rxn04457 | H+ + 5-Hydroxy-2-oxo-4-ureido-2,5-dihydro-1H-imidazole-5-carboxylate → (R)-Allantoin + CO2 | cytosol_0 | - | - | -
ATP:sulfate adenylyltransferase | H+ + ATP + Sulfate ⇌ APS + PPi | cytosol_0 | 2.7.7.4 | fig_6666666_901739_peg_4268 or fig_6666666_901739_peg_3223 or fig_6666666_901739_peg_4269 | -
ATP:adenylylsulfate 3'-phosphotransferase | APS + ATP ⇌ 3-phosphoadenylylsulfate + ADP | cytosol_0 | 2.7.1.25 | fig_6666666_901739_peg_4268 or fig_6666666_901739_peg_4275 | -
guanosine 3 5 bisdiphosphate 3 diphosphohydrolase | Guanosine 3',5'-bis(diphosphate) + H2O → GDP + PPi | cytosol_0 | 3.1.7.2 | fig_6666666_901739_peg_2958 | -
ATP:AMP phosphotransferase | AMP + ATP ⇌ 2 ADP | cytosol_0 | 2.7.4.3 | fig_6666666_901739_peg_3993 | -
ADPribose ribophosphohydrolase | H2O + ADPribose → AMP + ribose-5-phosphate | cytosol_0 | 3.6.1.-, 3.6.1.13, 3.6.1.21 | fig_6666666_901739_peg_2799 or fig_6666666_901739_peg_4126 or fig_6666666_901739_peg_1455 | -
ATP diphosphate lyase cyclizing 3 5 cyclic AMP forming | ATP → PPi + cAMP | cytosol_0 | 4.6.1.1 | fig_6666666_901739_peg_372 | -
ATP GDP phosphotransferase | GDP + ATP ⇌ GTP + ADP | cytosol_0 | 2.7.4.6 | fig_6666666_901739_peg_2999 | -
ATP GTP 3 diphosphotransferase | ATP + GTP ⇌ AMP + Guanosine 5'-triphosphate,3'-diphosphate | cytosol_0 | 2.7.6.5 | fig_6666666_901739_peg_2958 or fig_6666666_901739_peg_824 or fig_6666666_901739_peg_347 | -
5 phosphoribosylamine diphosphate phospho alpha D ribosyltransferase glutamate amidating | PRPP + L-Glutamine + H2O → 5-Phosphoribosylamine + PPi + L-Glutamate | cytosol_0 | 2.4.2.14 | fig_6666666_901739_peg_1307 or fig_6666666_901739_peg_1151 | -
5-Phospho-D-ribosylamine:glycine ligase (ADP-forming) | Glycine + 5-Phosphoribosylamine + ATP → Phosphate + H+ + GAR + ADP | cytosol_0 | 6.3.4.13 | fig_6666666_901739_peg_1311 | -
2 Deoxyguanosine 5 diphosphate oxidized thioredoxin 2 oxidoreductase | GDP + trdrd → dGDP + H2O + trdox | cytosol_0 | 1.17.4.1 | fig_6666666_901739_peg_3966 or fig_6666666_901739_peg_3967 | -
ATP:(d)GMP phosphotransferase | ATP + dGMP ⇌ dGDP + ADP | cytosol_0 | 2.7.4.12, 2.7.4.8 | fig_6666666_901739_peg_2078 | -
2 Deoxyadenosine 5 diphosphate oxidized thioredoxin 2 oxidoreductase | trdrd + ADP → dADP + H2O + trdox | cytosol_0 | 1.17.4.1 | fig_6666666_901739_peg_3966 or fig_6666666_901739_peg_3967 | -
ATP dAMP phosphotransferase | ATP + dAMP ⇌ dADP + ADP | cytosol_0 | 2.7.4.11, 2.7.4.3 | fig_6666666_901739_peg_3993 | -
ATP phosphohydrolase (protein-secreting) | ATP + H2O → Phosphate + H+ + ADP | cytosol_0 | 3.6.1.15, 3.6.1.3, 3.6.1.5 | fig_6666666_901739_peg_2535 or fig_6666666_901739_peg_1882 or fig_6666666_901739_peg_2477 | -
Urea amidohydrolase | Urea + 2 H+ + H2O → 2 NH3 + CO2 | cytosol_0 | 3.5.1.5 | fig_6666666_901739_peg_811 or fig_6666666_901739_peg_810 or fig_6666666_901739_peg_813 or fig_6666666_901739_peg_812 or fig_6666666_901739_peg_808 or fig_6666666_901739_peg_807 or fig_6666666_901739_peg_809 | -
2'-Deoxyguanosine 5'-monophosphate phosphohydrolase | dGMP + H2O → Phosphate + H+ + Deoxyguanosine | cytosol_0 | 3.1.3.5 | fig_6666666_901739_peg_1527 | -
ATP:deoxyguanosine 5'-phosphotransferase | ATP + Deoxyguanosine ⇌ dGMP + ADP | cytosol_0 | 2.7.1.113 | fig_6666666_901739_peg_4539 | -
Deoxyadenosine aminohydrolase | Deoxyadenosine + H+ + H2O → NH3 + Deoxyinosine | cytosol_0 | 3.5.4.4 | fig_6666666_901739_peg_936 or fig_6666666_901739_peg_3568 | -
2'-Deoxyadenosine 5'-monophosphate phosphohydrolase | dAMP + H2O → Phosphate + Deoxyadenosine + H+ | cytosol_0 | 3.1.3.5 | fig_6666666_901739_peg_1527 | -
ATP:deoxyadenosine 5'-phosphotransferase | Deoxyadenosine + ATP ⇌ dAMP + ADP | cytosol_0 | 2.7.1.76 | fig_6666666_901739_peg_4539 | -

Genes: fig_6666666_901739_peg_1310, fig_6666666_901739_peg_4130, fig_6666666_901739_peg_4593, fig_6666666_901739_peg_1527, fig_6666666_901739_peg_936, fig_6666666_901739_peg_3568, fig_6666666_901739_peg_4145, fig_6666666_901739_peg_1308, fig_6666666_901739_peg_1306, fig_6666666_901739_peg_2999, fig_6666666_901739_peg_1311, fig_6666666_901739_peg_1243, fig_6666666_901739_peg_4268, fig_6666666_901739_peg_4275, fig_6666666_901739_peg_3223, fig_6666666_901739_peg_4269, fig_6666666_901739_peg_2078, fig_6666666_901739_peg_865, fig_6666666_901739_peg_2986, fig_6666666_901739_peg_4092, fig_6666666_901739_peg_4390, fig_6666666_901739_peg_1309, fig_6666666_901739_peg_2892, fig_6666666_901739_peg_2958, fig_6666666_901739_peg_1984, fig_6666666_901739_peg_3993, fig_6666666_901739_peg_2191, fig_6666666_901739_peg_1168, fig_6666666_901739_peg_3699, fig_6666666_901739_peg_2799, fig_6666666_901739_peg_4126, fig_6666666_901739_peg_1455, fig_6666666_901739_peg_372, fig_6666666_901739_peg_4595, fig_6666666_901739_peg_824, fig_6666666_901739_peg_347, fig_6666666_901739_peg_1307, fig_6666666_901739_peg_1151, fig_6666666_901739_peg_4539, fig_6666666_901739_peg_3966, fig_6666666_901739_peg_3967, fig_6666666_901739_peg_2206, fig_6666666_901739_peg_1304, fig_6666666_901739_peg_2959, fig_6666666_901739_peg_2535, fig_6666666_901739_peg_1882, fig_6666666_901739_peg_2477, fig_6666666_901739_peg_1585, fig_6666666_901739_peg_811, fig_6666666_901739_peg_810, fig_6666666_901739_peg_813, fig_6666666_901739_peg_812, fig_6666666_901739_peg_808, fig_6666666_901739_peg_807, fig_6666666_901739_peg_809

Subsystem: Purine metabolism